Gut microbiome atlas model msp_1173c: Methane metabolism
Organism: unclassified Oscillospiraceae (metagenomic species pangenome msp_1173c)
6 reactions.
The model file names no subsystems; reactions are grouped by the subsystem or pathway that their identifiers have in BiGG, VMH, KEGG or MetaCyc, so a group may be only a fragment of its pathway.

- ATP + D-fructose-6-phosphate → ADP + D-fructose-1,6-bisphosphate in the cytosol. ATP:D-fructose-6-phosphate 1-phosphotransferase (EC 2.7.1.11), no gene assigned.
- D-fructose-1,6-bisphosphate ⇌ Glycerone-phosphate + Glyceraldehyde3-phosphate in the cytosol. D-Fructose-1,6-bisphosphate D-glyceraldehyde-3-phosphate-lyase (EC 4.1.2.13), no gene assigned.
- Coenzyme F420 + H2 → Reduced coenzyme F420 in the cytosol. Hydrogen:(acceptor) oxidoreductase (EC 1.12.98.1), no gene assigned.
- H2O + CO + Oxidizedferredoxin ⇌ CO2 + 3 H+ + Reducedferredoxin in the cytosol. carbon-monoxide,water:ferredoxin oxidoreductase (EC 1.2.7.4), no gene assigned.
- H2O + Formylmethanofuran ⇌ Formate + Methanofuran in the cytosol. rxn07849 (EC 1.2.99.5), no gene assigned.
- NADP + Formate → NADPH + CO2 in the cytosol. Formate:NADP+ oxidoreductase (EC 1.2.1.43), no gene assigned.